Pyrimidine salvage in Allobranchiibius GilTou73

Genome GCF_021391335.1 (Actinomycetota); 7 of 11 orthologous groups present.

- SsnA, Cytosine deaminase (COG0402; EC 3.5.4.1): LVQ62_RS04515 (WP_233765633.1, 425 aa)
- Upp, Uracil phosphoribosyltransferase (COG0035; EC 2.4.2.9): LVQ62_RS01885 (WP_233764182.1, 212 aa)
- PyrR, Uracil phosphoribosyltransferase (COG2065; EC 2.4.2.9): LVQ62_RS13580 (WP_179480361.1, 199 aa)
- Udk, Uridine kinase (COG0572; EC 2.7.1.48): LVQ62_RS12495 (WP_233762012.1, 233 aa), LVQ62_RS13450 (WP_233762319.1, 140 aa)
- DeoA, Thymidine phosphorylase (COG0213; EC 2.4.2.4): LVQ62_RS08210 (WP_233767336.1, 428 aa)
- NrdA, Ribonucleotide reductase alpha subunit (COG0209; EC 1.17.4.1): LVQ62_RS09810 (WP_233761234.1, 966 aa)
- Tdk, Thymidine kinase (COG1435; EC 2.7.1.21): LVQ62_RS10740 (WP_233761530.1, 244 aa)
Not found in this genome: Cdd (COG0295), NrdB (COG0208), Udp (COG2820), URH1 (COG1957)
